Pathway: PPAR signaling pathway - Coturnix japonica (Japanese quail)
KEGG pathway cjo03320
Organism: Coturnix japonica (Japanese quail) (Eukaryotes > Animals > Birds > Galliformes)
The steps and any description are KEGG's general ones. This genome's genes are matched to them by orthology.
Class: Organismal Systems > Endocrine system

[Interactions and regulation (reference wiring, genes placed by orthology)]
* Leukotriene B4/8(S)-HETE activates PPARA by phosphorylation.
* 9-cis-Retinoic acid activates RXRA/RXRG by phosphorylation.
* The complex of PPARA + RXRA/RXRG induces expression of HMGCS2/HMGCS1, APOA1, APOA5, PLTP, ME3/ME1, SCD/SCD5, FADS2, CYP7A1, CYP8B1, NR1H3, DBI, FABP1, SLC27A1/SLC27A4, LPL, ACSL3 group (ACSL3, ACSL5, ACSL1, ACSL4, ACSL6, ACSBG1, ACSBG2), EHHADH, ACAA1, SCP2, ACOX3/ACOX1/ACOX2, CPT1A, CPT2, ACADM and ANGPTL4.
* The complex of PPARD + RXRA/RXRG induces expression of FABP3, CPT1A, ACADL, LPL, ACOX3/ACOX1/ACOX2, ANGPTL4, ILK and PDPK1.
* 9(S)-HODE/13(S)-HODE activates PPARG by phosphorylation.
* The complex of PPARG + RXRA/RXRG induces expression of SCD/SCD5, NR1H3, CYP27A1, SLC27A1/SLC27A4, CD36, LPL, ACSL3 group, CPT1A, ANGPTL4, PLIN1/PLIN2, 107310340 [FABP4], ADIPOQ, SORBS1, 107308399 [MMP1], PCK1/107307214 [pckA], 107305742 [AQP7] and GK.

[Genes]
* CD36 (107321009): platelet glycoprotein 4 [K06259]
* SLC27A1 (107307016): long-chain fatty acid transport protein 1 [K08745; EC 6.2.1.-]
* SLC27A4 (107321791): long-chain fatty acid transport protein 4 [K08745; EC 6.2.1.-]
* SLC27A5 (107307400): very long-chain acyl-CoA synthetase-like isoform X1 [K08746; EC 6.2.1.-, 6.2.1.3]
* SLC27A6 (107306314): LOW QUALITY PROTEIN: long-chain fatty acid transport protein 6 [K08749]
* FABP1 (107314021): fatty acid-binding protein, liver [K08750]
* FABP2 (107313553): fatty acid-binding protein, intestinal [K08751]
* FABP3 (107324036): fatty acid-binding protein, heart [K08752]
* 107310340: fatty acid-binding protein, adipocyte [K08753]
* 107310329: fatty acid-binding protein 5 [K08754]
* FABP6 (107320339): gastrotropin [K08755]
* FABP7 (107311871): fatty acid-binding protein, brain [K08756]
* PPARA (107317688): peroxisome proliferator-activated receptor alpha [K07294]
* RXRA (107321878): retinoic acid receptor RXR-alpha [K08524]
* RXRG (107317299): retinoic acid receptor RXR-gamma isoform X1 [K08526]
* PPARD (107324799): peroxisome proliferator-activated receptor delta isoform X1 [K04504]
* PPARG (107319697): peroxisome proliferator-activated receptor gamma [K08530]
* HMGCS2 (107317108): hydroxymethylglutaryl-CoA synthase, mitochondrial [K01641; EC 2.3.3.10]
* HMGCS1 (107305956): hydroxymethylglutaryl-CoA synthase, cytoplasmic isoform X1 [K01641; EC 2.3.3.10]
* APOA1 (107324159): apolipoprotein A-I [K08757]
* APOA5 (107324158): apolipoprotein A-V [K09025]
* PLTP (107323137): phospholipid transfer protein [K08761]
* ME3 (107308475): LOW QUALITY PROTEIN: NADP-dependent malic enzyme, mitochondrial [K00029; EC 1.1.1.40]
* ME1 (107311991): NADP-dependent malic enzyme [K00029; EC 1.1.1.40]
* FADS2 (107314439): acyl-CoA 6-desaturase [K10226; EC 1.14.19.3]
* SCD (107315895): acyl-CoA desaturase [K00507; EC 1.14.19.1]
* SCD5 (107313400): LOW QUALITY PROTEIN: stearoyl-CoA desaturase 5 [K00507; EC 1.14.19.1]
* CYP7A1 (107310210): cytochrome P450 7A1 [K00489; EC 1.14.14.23]
* CYP8B1 (107308837): 7-alpha-hydroxycholest-4-en-3-one 12-alpha-hydroxylase [K07431; EC 1.14.14.139]
* NR1H3 (107314747): oxysterols receptor LXR-alpha isoform X1 [K08536]
* CYP27A1 (107317020): sterol 26-hydroxylase, mitochondrial [K00488; EC 1.14.15.15]
* DBI (107316836): acyl-CoA-binding protein isoform X1 [K08762]
* LPL (107306443): lipoprotein lipase isoform X1 [K01059; EC 3.1.1.34]
* ACSL3 (107318026): long-chain-fatty-acid--CoA ligase 3 [K01897; EC 6.2.1.3]
* ACSL5 (107316125): long-chain-fatty-acid--CoA ligase 5 [K01897; EC 6.2.1.3]
* ACSL1 (107313271): long-chain-fatty-acid--CoA ligase 1 [K01897; EC 6.2.1.3]
* ACSL4 (107312770): long-chain-fatty-acid--CoA ligase 4 isoform X1 [K01897; EC 6.2.1.3]
* ACSL6 (107320087): long-chain-fatty-acid--CoA ligase 6 isoform X2 [K01897; EC 6.2.1.3]
* ACSBG1 (107318542): long-chain-fatty-acid--CoA ligase ACSBG1 isoform X1 [K15013; EC 6.2.1.3]
* ACSBG2 (107325523): long-chain-fatty-acid--CoA ligase ACSBG2 isoform X2 [K15013; EC 6.2.1.3]
* EHHADH (107317934): peroxisomal bifunctional enzyme [K07514; EC 4.2.1.17, 1.1.1.35, 5.3.3.8]
* ACAA1 (107308790): 3-ketoacyl-CoA thiolase, peroxisomal [K07513; EC 2.3.1.16]
* SCP2 (107317654): non-specific lipid-transfer protein [K08764; EC 2.3.1.176]
* ACOX3 (107313952): peroxisomal acyl-coenzyme A oxidase 3 isoform X1 [K00232; EC 1.3.3.6]
* ACOX1 (107322018): peroxisomal acyl-coenzyme A oxidase 1 isoform X1 [K00232; EC 1.3.3.6]
* ACOX2 (107319785): peroxisomal acyl-coenzyme A oxidase 2 isoform X1 [K10214; EC 1.17.99.3]
* CPT1A (107314442): carnitine O-palmitoyltransferase 1, liver isoform isoform X1 [K08765; EC 2.3.1.21]
* CPT2 (107317653): carnitine O-palmitoyltransferase 2, mitochondrial [K08766; EC 2.3.1.21]
* ACADL (107316458): long-chain specific acyl-CoA dehydrogenase, mitochondrial [K00255; EC 1.3.8.8]
* ACADM (107307389): medium-chain specific acyl-CoA dehydrogenase, mitochondrial isoform X1 [K00249; EC 1.3.8.7]
* ANGPTL4 (107325518): angiopoietin-related protein 4 [K08767]
* SORBS1 (107315825): sorbin and SH3 domain-containing protein 1 isoform X23 [K06086]
* PLIN1 (107318806): perilipin-1 isoform X1 [K08768]
* PLIN2 (107306168): perilipin-2 isoform X1 [K17284]
* ADIPOQ (107317999): adiponectin [K07296]
* 107308399: interstitial collagenase-like [K01388; EC 3.4.24.7]
* ILK (107308571): integrin-linked protein kinase [K06272; EC 2.7.11.1]
* PDPK1 (107320588): 3-phosphoinositide-dependent protein kinase 1 isoform X1 [K06276; EC 2.7.11.1]
* 107307214: phosphoenolpyruvate carboxykinase [GTP], mitochondrial [K01596; EC 4.1.1.32]
* PCK1 (107323226): phosphoenolpyruvate carboxykinase, cytosolic [GTP] [K01596; EC 4.1.1.32]
* GK (107324783): glycerol kinase isoform X1 [K00864; EC 2.7.1.30]
* 107305742: aquaporin-7-like [K08771]
